A KEGG organism pathway
Organism: Flavobacterium capsici (Prokaryotes > Bacteria > Bacteroidota > Flavobacterium)
The steps and any description are KEGG's general ones. This genome's genes are matched to them by orthology.
Only part of this genome's gene assignments is listed here.

[Reaction sequence 1]
(1) 5-Phospho-alpha-D-ribose 1-diphosphate + L-Glutamine => 5-Phosphoribosylamine. 5-Phosphoribosylamine + Diphosphate + L-Glutamate <=> L-Glutamine + 5-Phospho-alpha-D-ribose 1-diphosphate + H2O (R01072, EC 2.4.2.14). Catalysed by amidophosphoribosyltransferase: RN605_09540.
(2) 5-Phosphoribosylamine => 5'-Phosphoribosylglycinamide. ATP + 5-Phosphoribosylamine + Glycine <=> ADP + Orthophosphate + 5'-Phosphoribosylglycinamide (R04144, EC 6.3.4.13). Catalysed by phosphoribosylamine---glycine ligase: purD (RN605_10285).
(3) 5'-Phosphoribosylglycinamide => 5'-Phosphoribosyl-N-formylglycinamide. 10-Formyltetrahydrofolate + 5'-Phosphoribosylglycinamide <=> Tetrahydrofolate + 5'-Phosphoribosyl-N-formylglycinamide (R04325, EC 2.1.2.2). Catalysed by phosphoribosylglycinamide formyltransferase 1: purN (RN605_09525). Alternatively: Formate + ATP + 5'-Phosphoribosylglycinamide <=> ADP + Orthophosphate + 5'-Phosphoribosyl-N-formylglycinamide (R06974, EC 6.3.1.21). Catalysed by phosphoribosylglycinamide formyltransferase 2: purT (RN605_07935).
(4) 5'-Phosphoribosyl-N-formylglycinamide => 2-(Formamido)-N1-(5'-phosphoribosyl)acetamidine. ATP + 5'-Phosphoribosyl-N-formylglycinamide + L-Glutamine + H2O <=> ADP + Orthophosphate + 2-(Formamido)-N1-(5'-phosphoribosyl)acetamidine + L-Glutamate (R04463, EC 6.3.5.3). Catalysed by phosphoribosylformylglycinamidine synthase: purL (RN605_05850).
(5) 2-(Formamido)-N1-(5'-phosphoribosyl)acetamidine => Aminoimidazole ribotide. ATP + 2-(Formamido)-N1-(5'-phosphoribosyl)acetamidine <=> ADP + Orthophosphate + Aminoimidazole ribotide (R04208, EC 6.3.3.1). Catalysed by phosphoribosylformylglycinamidine cyclo-ligase: RN605_01035.
(6) Aminoimidazole ribotide => 5-Carboxyamino-1-(5-phospho-D-ribosyl)imidazole. ATP + Aminoimidazole ribotide + HCO3- <=> ADP + Orthophosphate + 5-Carboxyamino-1-(5-phospho-D-ribosyl)imidazole (R07404, EC 6.3.4.18). Catalysed by 5-(carboxyamino)imidazole ribonucleotide synthase: RN605_12500.
(7) 5-Carboxyamino-1-(5-phospho-D-ribosyl)imidazole <=> 1-(5-Phospho-D-ribosyl)-5-amino-4-imidazolecarboxylate (R07405, EC 5.4.99.18). Catalysed by 5-(carboxyamino)imidazole ribonucleotide mutase: purE (RN605_12495).
(8) 1-(5-Phospho-D-ribosyl)-5-amino-4-imidazolecarboxylate <=> 1-(5'-Phosphoribosyl)-5-amino-4-(N-succinocarboxamide)-imidazole. ATP + 1-(5-Phospho-D-ribosyl)-5-amino-4-imidazolecarboxylate + L-Aspartate <=> ADP + Orthophosphate + 1-(5'-Phosphoribosyl)-5-amino-4-(N-succinocarboxamide)-imidazole (R04591, EC 6.3.2.6). Catalysed by phosphoribosylaminoimidazole-succinocarboxamide synthase: RN605_00360.
(9) 1-(5'-Phosphoribosyl)-5-amino-4-(N-succinocarboxamide)-imidazole <=> 1-(5'-Phosphoribosyl)-5-amino-4-imidazolecarboxamide. 1-(5'-Phosphoribosyl)-5-amino-4-(N-succinocarboxamide)-imidazole <=> Fumarate + 1-(5'-Phosphoribosyl)-5-amino-4-imidazolecarboxamide (R04559, EC 4.3.2.2). Catalysed by adenylosuccinate lyase: purB (RN605_03250).
(10) 1-(5'-Phosphoribosyl)-5-amino-4-imidazolecarboxamide => 1-(5'-Phosphoribosyl)-5-formamido-4-imidazolecarboxamide. 10-Formyltetrahydrofolate + 1-(5'-Phosphoribosyl)-5-amino-4-imidazolecarboxamide <=> Tetrahydrofolate + 1-(5'-Phosphoribosyl)-5-formamido-4-imidazolecarboxamide (R04560, EC 2.1.2.3). Catalysed by phosphoribosylaminoimidazolecarboxamide formyltransferase / IMP cyclohydrolase: purH (RN605_11920).
(11) 1-(5'-Phosphoribosyl)-5-formamido-4-imidazolecarboxamide <=> IMP. IMP + H2O <=> 1-(5'-Phosphoribosyl)-5-formamido-4-imidazolecarboxamide (R01127, EC 3.5.4.10). Catalysed by phosphoribosylaminoimidazolecarboxamide formyltransferase / IMP cyclohydrolase: purH.

[Reaction sequence 2]
(1) IMP => Xanthosine 5'-phosphate. IMP + NAD+ + H2O <=> Xanthosine 5'-phosphate + NADH + H+ (R01130, EC 1.1.1.205). Catalysed by IMP dehydrogenase: guaB (RN605_03240).
(2) Xanthosine 5'-phosphate => GMP. ATP + Xanthosine 5'-phosphate + Ammonia <=> AMP + Diphosphate + GMP (R01230, EC 6.3.5.2). Catalysed by GMP synthase (glutamine-hydrolysing): guaA (RN605_12865). Alternatively: ATP + Xanthosine 5'-phosphate + L-Glutamine + H2O <=> AMP + Diphosphate + GMP + L-Glutamate (R01231, EC 6.3.5.2). Catalysed by GMP synthase (glutamine-hydrolysing): guaA.
(3) GMP <=> GDP. ATP + GMP <=> ADP + GDP (R00332, EC 2.7.4.8). Catalysed by guanylate kinase: gmk (RN605_09900).
(4) GDP <=> GTP. ATP + GDP <=> ADP + GTP (R00330, EC 2.7.4.6). Catalysed by nucleoside-diphosphate kinase: RN605_03505.

[Reaction sequence 3]
(1) IMP => N6-(1,2-Dicarboxyethyl)-AMP. GTP + IMP + L-Aspartate <=> GDP + Orthophosphate + N6-(1,2-Dicarboxyethyl)-AMP (R01135, EC 6.3.4.4). Catalysed by adenylosuccinate synthase: RN605_05490.
(2) N6-(1,2-Dicarboxyethyl)-AMP => AMP. N6-(1,2-Dicarboxyethyl)-AMP <=> Fumarate + AMP (R01083, EC 4.3.2.2). Catalysed by adenylosuccinate lyase: purB.
(3) AMP <=> ADP. ATP + AMP <=> 2 ADP (R00127, EC 2.7.4.3). Catalysed by adenylate kinase: RN605_12515.
(4) ADP <=> ATP. ATP + NDP <=> ADP + Nucleoside triphosphate (R00331, EC 2.7.4.6). Catalysed by nucleoside-diphosphate kinase: RN605_03505.

[Reaction sequence 4]
(1) ADP => dADP. dADP + Thioredoxin disulfide + H2O <=> Thioredoxin + ADP (R02017, EC 1.17.4.1). Catalysed by ribonucleoside-diphosphate reductase alpha chain: RN605_08930; ribonucleoside-diphosphate reductase beta chain: RN605_08935.
(2) dADP <=> dATP. ATP + dADP <=> ADP + dATP (R01137, EC 2.7.4.6). Catalysed by nucleoside-diphosphate kinase: RN605_03505.
(3) New starting compound: GDP => dGDP. dGDP + Thioredoxin disulfide + H2O <=> GDP + Thioredoxin (R02019, EC 1.17.4.1). Catalysed by ribonucleoside-diphosphate reductase alpha chain: RN605_08930; ribonucleoside-diphosphate reductase beta chain: RN605_08935.
(4) dGDP <=> dGTP. ATP + dGDP <=> ADP + dGTP (R01857, EC 2.7.4.6). Catalysed by nucleoside-diphosphate kinase: RN605_03505.
(5) New starting compound: CDP => dCDP. dCDP + Thioredoxin disulfide + H2O <=> Thioredoxin + CDP (R02024, EC 1.17.4.1). Catalysed by ribonucleoside-diphosphate reductase alpha chain: RN605_08930; ribonucleoside-diphosphate reductase beta chain: RN605_08935.
(6) dCDP => dCTP. ATP + dCDP <=> ADP + dCTP (R02326, EC 2.7.4.6). Catalysed by nucleoside-diphosphate kinase: RN605_03505.
(7) New starting compound: UDP => dUDP. dUDP + Thioredoxin disulfide + H2O <=> Thioredoxin + UDP (R02018, EC 1.17.4.1). Catalysed by ribonucleoside-diphosphate reductase alpha chain: RN605_08930; ribonucleoside-diphosphate reductase beta chain: RN605_08935.
(8) dUDP => dUTP. ATP + dUDP <=> ADP + dUTP (R02331, EC 2.7.4.6). Catalysed by nucleoside-diphosphate kinase: RN605_03505.

[Reaction sequence 5 (genes listed for only part of it)]
(1) GMP => Guanosine. GMP + H2O <=> Guanosine + Orthophosphate (R01227, EC 3.1.3.5). Catalysed by 5'-nucleotidase: RN605_03165; 5'/3'-nucleotidase: surE (RN605_11875).
(2) Guanosine <=> Guanine. Guanosine + Orthophosphate <=> Guanine + alpha-D-Ribose 1-phosphate (R02147, EC 2.4.2.1). Catalysed by purine-nucleoside phosphorylase: RN605_04485.
(3) Guanine => Xanthine. Reaction R01676.
(4) Xanthine => Urate. Reaction R02103 or R02107.

[Further reactions]
IMP => Inosine. IMP + H2O <=> Inosine + Orthophosphate (R01126, EC 3.1.3.5). Catalysed by 5'-nucleotidase: RN605_03165; 5'/3'-nucleotidase: surE.
AMP => Adenosine. AMP + H2O <=> Adenosine + Orthophosphate (R00183, EC 3.1.3.5). Catalysed by 5'-nucleotidase: RN605_03165; 5'/3'-nucleotidase: surE.
Inosine <=> Hypoxanthine. Inosine + Orthophosphate <=> Hypoxanthine + alpha-D-Ribose 1-phosphate (R01863, EC 2.4.2.1). Catalysed by purine-nucleoside phosphorylase: RN605_04485.
D-Ribose 5-phosphate => 5-Phospho-alpha-D-ribose 1-diphosphate. ATP + D-Ribose 5-phosphate <=> AMP + 5-Phospho-alpha-D-ribose 1-diphosphate (R01049, EC 2.7.6.1). Catalysed by ribose-phosphate pyrophosphokinase: RN605_11005.
Adenine => Hypoxanthine. Adenine + H2O <=> Hypoxanthine + Ammonia (R01244, EC 3.5.4.2). Catalysed by adenine deaminase: ade (RN605_09040).
Hypoxanthine => IMP. IMP + Diphosphate <=> Hypoxanthine + 5-Phospho-alpha-D-ribose 1-diphosphate (R01132, EC 2.4.2.8). Catalysed by hypoxanthine phosphoribosyltransferase: hpt (RN605_12510).
Adenine <=> Deoxyadenosine. Deoxyadenosine + Orthophosphate <=> Adenine + 2-Deoxy-D-ribose 1-phosphate (R02557, EC 2.4.2.1). Catalysed by purine-nucleoside phosphorylase: RN605_04485.
Deoxyadenosine => dAMP. ATP + Deoxyadenosine <=> ADP + dAMP (R02089, EC 2.7.1.76). Catalysed by deoxyadenosine/deoxycytidine kinase: RN605_12030.
dAMP <=> dADP. ATP + dAMP <=> ADP + dADP (R01547, EC 2.7.4.3). Catalysed by adenylate kinase: RN605_12515.
dAMP <=> Deoxyadenosine. dAMP + H2O <=> Deoxyadenosine + Orthophosphate (R02088, EC 3.1.3.5). Catalysed by 5'-nucleotidase: RN605_03165; 5'/3'-nucleotidase: surE.
Deoxyinosine <=> Hypoxanthine. Deoxyinosine + Orthophosphate <=> Hypoxanthine + 2-Deoxy-D-ribose 1-phosphate (R02748, EC 2.4.2.1). Catalysed by purine-nucleoside phosphorylase: RN605_04485.
Adenosine <=> Adenine. Adenosine + Orthophosphate <=> Adenine + alpha-D-Ribose 1-phosphate (R01561, EC 2.4.2.1). Catalysed by purine-nucleoside phosphorylase: RN605_04485.
Xanthine => Xanthosine 5'-phosphate. Xanthosine 5'-phosphate + Diphosphate <=> Xanthine + 5-Phospho-alpha-D-ribose 1-diphosphate (R02142, EC 2.4.2.8). Catalysed by hypoxanthine phosphoribosyltransferase: hpt.
Xanthosine 5'-phosphate => Xanthosine. Xanthosine 5'-phosphate + H2O <=> Xanthosine + Orthophosphate (R02719, EC 3.1.3.5). Catalysed by 5'-nucleotidase: RN605_03165; 5'/3'-nucleotidase: surE.
Xanthosine <=> Xanthine. Xanthosine + Orthophosphate <=> Xanthine + alpha-D-Ribose 1-phosphate (R02297, EC 2.4.2.1). Catalysed by purine-nucleoside phosphorylase: RN605_04485.
ATP => dATP. ATP + Formate <=> dATP + CO2 + H2O (R11634, EC 1.1.98.6). Catalysed by ribonucleoside-triphosphate reductase (formate): RN605_04155.
GMP => IMP. IMP + Ammonia + NADP+ <=> GMP + NADPH + H+ (R01134, EC 1.7.1.7). Catalysed by GMP reductase: guaC (RN605_02865).
Guanine => GMP. GMP + Diphosphate <=> Guanine + 5-Phospho-alpha-D-ribose 1-diphosphate (R01229, EC 2.4.2.8). Catalysed by hypoxanthine phosphoribosyltransferase: hpt.
dGTP => dGMP. dGTP + H2O <=> dGMP + Diphosphate (R01855, EC 3.6.1.-). Catalysed by XTP/dITP diphosphohydrolase: RN605_03305.
dGMP <=> Deoxyguanosine. dGMP + H2O <=> Deoxyguanosine + Orthophosphate (R01968, EC 3.1.3.5). Catalysed by 5'-nucleotidase: RN605_03165; 5'/3'-nucleotidase: surE.
dGMP <=> dGDP. ATP + dGMP <=> ADP + dGDP (R02090, EC 2.7.4.8). Catalysed by guanylate kinase: gmk.
N6-Succino-2-amino-2'-deoxyadenylate => dZMP. N6-Succino-2-amino-2'-deoxyadenylate <=> dZMP + Fumarate (R12851, EC 4.3.2.2). Catalysed by adenylosuccinate lyase: purB.
dZMP => dZDP. dZMP + ATP <=> dZDP + ADP (R12852, EC 2.7.4.8). Catalysed by guanylate kinase: gmk.
dZDP => dZTP. dZDP + ATP <=> dZTP + ADP (R12853, EC 2.7.4.6). Catalysed by nucleoside-diphosphate kinase: RN605_03505.
Deoxyguanosine <=> Guanine. Deoxyguanosine + Orthophosphate <=> Guanine + 2-Deoxy-D-ribose 1-phosphate (R01969, EC 2.4.2.1). Catalysed by purine-nucleoside phosphorylase: RN605_04485.
dGTP => Deoxyguanosine. dGTP + H2O <=> Deoxyguanosine + Triphosphate (R01856, EC 3.1.5.1). Catalysed by dGTPase: RN605_08915.
GTP => Guanosine 3'-diphosphate 5'-triphosphate. ATP + GTP <=> AMP + Guanosine 3'-diphosphate 5'-triphosphate (R00429, EC 2.7.6.5). Catalysed by GTP diphosphokinase / guanosine-3',5'-bis(diphosphate) 3'-diphosphatase: RN605_05475; GTP pyrophosphokinase: RN605_04850.
Guanosine 3'-diphosphate 5'-triphosphate <=> Guanosine 3',5'-bis(diphosphate). Guanosine 3'-diphosphate 5'-triphosphate + H2O <=> Guanosine 3',5'-bis(diphosphate) + Orthophosphate (R03409, EC 3.6.1.11, 3.6.1.40). Catalysed by exopolyphosphatase / guanosine-5'-triphosphate,3'-diphosphate pyrophosphatase: RN605_03650.
Guanosine 3',5'-bis(diphosphate) <=> GDP. Guanosine 3',5'-bis(diphosphate) + H2O <=> GDP + Diphosphate (R00336, EC 3.1.7.2). Catalysed by GTP diphosphokinase / guanosine-3',5'-bis(diphosphate) 3'-diphosphatase: RN605_05475.
GTP => dGTP. GTP + Formate <=> dGTP + CO2 + H2O (R11633, EC 1.1.98.6). Catalysed by ribonucleoside-triphosphate reductase (formate): RN605_04155.
IDP <=> ITP. ATP + IDP <=> ADP + ITP (R00722, EC 2.7.4.6). Catalysed by nucleoside-diphosphate kinase: RN605_03505.
ITP => IMP. ITP + H2O <=> IMP + Diphosphate (R00720, EC 3.6.1.66). Catalysed by XTP/dITP diphosphohydrolase: RN605_03305.
alpha-D-Ribose 1-phosphate <=> D-Ribose 5-phosphate (R01057, EC 5.4.2.2). Catalysed by phosphoglucomutase: RN605_06685.
XTP => Xanthosine 5'-phosphate. XTP + H2O <=> Xanthosine 5'-phosphate + Diphosphate (R02720, EC 3.6.1.66). Catalysed by XTP/dITP diphosphohydrolase: RN605_03305.
dIDP <=> dITP. ATP + dIDP <=> ADP + dITP (R03530, EC 2.7.4.6). Catalysed by nucleoside-diphosphate kinase: RN605_03505.
dITP => 2'-Deoxyinosine 5'-phosphate. dITP + H2O <=> 2'-Deoxyinosine 5'-phosphate + Diphosphate (R03531, EC 3.6.1.66). Catalysed by XTP/dITP diphosphohydrolase: RN605_03305.
3'-AMP => Adenosine. 3'-AMP + H2O <=> Adenosine + Orthophosphate (R01562, EC 3.1.3.6). Catalysed by 5'/3'-nucleotidase: surE.
Guanosine 3'-phosphate => Guanosine. Guanosine 3'-phosphate + H2O <=> Guanosine + Orthophosphate (R02148, EC 3.1.3.6). Catalysed by 5'/3'-nucleotidase: surE.

This pathway is Purine metabolism - Flavobacterium capsici.
KEGG pathway fcj00230
Class: Metabolism > Nucleotide metabolism

[Modules complete in this genome]
De novo purine biosynthesis, PRPP + glutamine => IMP (M00048)
Adenine ribonucleotide biosynthesis, IMP => ADP,ATP (M00049)
Guanine ribonucleotide biosynthesis, IMP => GDP,GTP (M00050)
Deoxyribonucleotide biosynthesis, ADP/GDP/CDP/UDP => dATP/dGTP/dCTP/dUTP (M00053)
PRPP biosynthesis, ribose-5P => PRPP (M00005)
